Pathway: Biosynthesis of vancomycin group antibiotics - Agromyces marinus
KEGG pathway amau01055
Organism: Agromyces marinus (Prokaryotes > Bacteria > Actinomycetota > Agromyces)
The steps and any description are KEGG's general ones. This genome's genes are matched to them by orthology.
Only part of this genome's gene assignments is listed here.
Class: Metabolism > Metabolism of terpenoids and polyketides

Reactions:
  dTDP-glucose => dTDP-4-oxo-6-deoxy-D-glucose. dTDP-glucose <=> dTDP-4-oxo-6-deoxy-D-glucose + H2O (R06513, EC 4.2.1.46). Catalysed by dTDP-glucose 4,6-dehydratase: rmlB (DSM26151_07760).
